One subsystem of EMBL GEMs Rickettsia asembonensis NMRCii, a genome-scale metabolic model of Rickettsia asembonensis NMRCii: 4 reactions.
The model file names no subsystems; reactions are grouped by the subsystem or pathway that their identifiers have in BiGG, VMH, KEGG or MetaCyc, so a group may be only a fragment of its pathway.

1. 4 Hydroxyphenylpyruvateoxygen oxidoreductase, EC 1.13.11.27
   3-(4-Hydroxyphenyl)pyruvate + O2 -> CO2 + Homogentisate  (cytosol)

2. Homogentisateoxygen 1 2 oxidoreductase  decyclizing, EC 1.13.11.5
   O2 + Homogentisate -> H+ + 4 Maleylacetoacetate  (cytosol)

3. Maleylacetoacetate isomerase, EC 5.2.1.2
   4 Maleylacetoacetate -> 4 Fumarylacetoacetate  (cytosol)

4. Fumarylacetoacetase, EC 3.7.1.2
   H2O + 4 Fumarylacetoacetate -> Acetoacetate + Fumarate + H+  (cytosol)

Subsystem: Tyrosine metabolism